D-ribose degradation in Micromonospora coxensis

Class: Carbohydrate metabolism. Proteins placed by automatic annotation (unreviewed entries).

Sub-pathway: D-ribose 5-phosphate from beta-D-ribopyranose
Step 2 of 2: ribokinase (EC 2.7.1.15). Genes: rbsK (GA0070614_4467, A0A1C5JFE7)
  D-ribose + ATP = D-ribose 5-phosphate + ADP + H(+) [RHEA:13697]
